Organism: Zostera marina
Source: MapMan bin assignment (PLAZA 5.0)

Genes assigned to this bin (3):
- Zosma06g14750
- Zosma05g22450
- Zosma01g25000

MapMan bin: Vesicle trafficking > Golgi-ER retrograde trafficking > Coat protein I (COPI) coatomer machinery > coat protein complex > cargo adaptor F-subcomplex > subunit zeta
Identifier: 22.2.1.1.4.4
Parent bin: Vesicle trafficking > Golgi-ER retrograde trafficking > Coat protein I (COPI) coatomer machinery > coat protein complex > cargo adaptor F-subcomplex
